Pathway: Tryptophan metabolism - Methanothermococcus okinawensis
KEGG pathway mok00380
Organism: Methanothermococcus okinawensis (Prokaryotes > Archaea > Methanobacteriota > Methanothermococcus)
Projected from a reference pathway through KEGG orthologs, so not all of it need apply to this organism.
Class: Metabolism > Amino acid metabolism

Reactions
  2-Oxoadipate => Glutaryl-CoA. 2-Oxoadipate + CoA + NAD+ <=> Glutaryl-CoA + CO2 + NADH + H+ (R01933, EC 1.2.1.-). Catalysed by dihydrolipoyl dehydrogenase: Metok_0996.
  Acetoacetyl-CoA => Acetyl-CoA. 2 Acetyl-CoA <=> CoA + Acetoacetyl-CoA (R00238, EC 2.3.1.9). Catalysed by acetyl-CoA C-acetyltransferase: Metok_1479.
